Pathway: Nitrotoluene degradation - Thiohalobacter thiocyanaticus
KEGG pathway ttc00633
Organism: Thiohalobacter thiocyanaticus (Prokaryotes > Bacteria > other Gammaproteobacteria > Thiohalobacter)
The steps and any description are KEGG's general ones. This genome's genes are matched to them by orthology.
Class: Metabolism > Xenobiotics biodegradation and metabolism

## Reactions
- Trinitrotoluene => 4-Hydroxylamino-2,6-dinitrotoluene. Trinitrotoluene + 2 NADPH + 2 H+ <=> 4-Hydroxylamino-2,6-dinitrotoluene + 2 NADP+ + H2O (R08014, EC 1.-.-.-). Catalysed by N-ethylmaleimide reductase: FOKN1_0694.
- 2,4-Diamino-6-nitrotoluene <=> 2,4-Diamino-6-hydroxylaminotoluene (R08034, EC 1.12.99.6). Catalysed by hydrogenase large subunit: FOKN1_2282; hydrogenase small subunit: FOKN1_2285.
- 2,4-Diamino-6-hydroxylaminotoluene <=> 2,4,6-Triaminotoluene (R08035, EC 1.8.1.22). Catalysed by dissimilatory sulfite reductase alpha subunit: FOKN1_1306, FOKN1_1945; dissimilatory sulfite reductase beta subunit: FOKN1_1307, FOKN1_1946; dissimilatory sulfite reductase flavoprotein subunit: FOKN1_1953.
- Trinitrotoluene => 4-Hydroxylamino-2,6-dinitrotoluene. Trinitrotoluene + 2 NADH + 2 H+ <=> 4-Hydroxylamino-2,6-dinitrotoluene + 2 NAD+ + H2O (R08017, EC 1.-.-.-). Catalysed by N-ethylmaleimide reductase: FOKN1_0694.
- Trinitrotoluene => 2-Hydroxylamino-4,6-dinitrotoluene. Trinitrotoluene + 2 NADH + 2 H+ <=> 2-Hydroxylamino-4,6-dinitrotoluene + 2 NAD+ + H2O (R08042, EC 1.-.-.-). Catalysed by N-ethylmaleimide reductase: FOKN1_0694.
